Pathway: Starch and sucrose metabolism - Flavobacterium pallidum
KEGG pathway fpal00500
Organism: Flavobacterium pallidum (Prokaryotes > Bacteria > Bacteroidota > Flavobacterium)
The steps and any description are KEGG's general ones. This genome's genes are matched to them by orthology.
Class: Metabolism > Carbohydrate metabolism

[Glycogen biosynthesis, glucose-1P => glycogen/starch (module M00854, complete in this genome)]
Step 1: D-Glucose 1-phosphate => UDP-glucose. Reaction R00289. No gene is listed for this step.
Step 2: UDP-glucose => Amylose. Reaction R00292. No gene is listed for this step.
Step 3: From the substrate of step 1: D-Glucose 1-phosphate => ADP-glucose. ATP + D-Glucose 1-phosphate <=> Diphosphate + ADP-glucose (R00948, EC 2.7.7.27). Catalysed by glucose-1-phosphate adenylyltransferase: HYN49_09705.
Step 4: ADP-glucose => Amylose. ADP-glucose + Amylose <=> ADP + Amylose (R02421, EC 2.4.1.21). Catalysed by starch synthase: HYN49_05120, HYN49_09710.
Step 5: Amylose <=> Starch (R02110, EC 2.4.1.18). Catalysed by 1,4-alpha-glucan branching enzyme: HYN49_12700.

[Further reactions]
- beta-D-Glucose 1-phosphate <=> D-Glucose 6-phosphate (R11310, EC 5.4.2.6). Catalysed by beta-phosphoglucomutase: pgmB (HYN49_05750).
- D-Glucose 6-phosphate <=> D-Fructose 6-phosphate (R00771, EC 5.3.1.9). Catalysed by glucose-6-phosphate isomerase: HYN49_03140.
- Cellobiose => D-Glucose. Cellobiose + H2O <=> 2 D-Glucose (R00306, EC 3.2.1.21). Catalysed by beta-glucosidase: HYN49_04345, HYN49_12905, HYN49_12980; beta-glucosidase: HYN49_10310.
- Cellulose => Cellodextrin. Cellulose + H2O <=> Cellulose + Cellodextrin (R11307, EC 3.2.1.4). Catalysed by endoglucanase: HYN49_06485.
- Cellodextrin => Cellobiose + D-Glucose. Cellodextrin + (n-2) H2O <=> (n-2) D-Glucose + Cellobiose (R02887, EC 3.2.1.21). Catalysed by beta-glucosidase: HYN49_04345, HYN49_12905, HYN49_12980; beta-glucosidase: HYN49_10310.
- Cellodextrin <=> Cellobiose (R11308, EC 3.2.1.4). Catalysed by endoglucanase: HYN49_06485.
- Starch => D-Glucose. Starch + H2O <=> D-Glucose + Starch (R01790, EC 3.2.1.3). Catalysed by glucan 1,4-alpha-glucosidase: HYN49_12975.
- Starch <=> Dextrin + Maltose (R02112, EC 3.2.1.1). Catalysed by alpha-amylase: HYN49_05730.
- Maltose => D-Glucose. Maltose + H2O <=> 2 D-Glucose (R00028, EC 3.2.1.20). Catalysed by alpha-glucosidase: HYN49_08885, HYN49_12690.
- Maltose => D-Glucose + beta-D-Glucose 1-phosphate. Maltose + Orthophosphate <=> D-Glucose + beta-D-Glucose 1-phosphate (R01555, EC 2.4.1.8). Catalysed by maltose phosphorylase: HYN49_05745.
- Dextrin => D-Glucose. Dextrin + H2O <=> D-Glucose + Dextrin (R01791, EC 3.2.1.3). Catalysed by glucan 1,4-alpha-glucosidase: HYN49_12975.
- Maltodextrin => Maltose. Maltodextrin + H2O <=> Maltose (R11262, EC 3.2.1.1). Catalysed by alpha-amylase: HYN49_05730.
- Sucrose => D-Glucose + D-Fructose. Sucrose + H2O <=> D-Fructose + D-Glucose (R00801, EC 3.2.1.20). Catalysed by alpha-glucosidase: HYN49_08885, HYN49_12690.
- beta-D-Glucoside => D-Glucose. beta-D-Glucoside + H2O <=> D-Glucose + ROH (R03527, EC 3.2.1.21). Catalysed by beta-glucosidase: HYN49_04345, HYN49_12905, HYN49_12980; beta-glucosidase: HYN49_10310.

[Modules complete in this genome]
- Glycogen biosynthesis, glucose-1P => glycogen/starch (M00854)
